Na+-translocating Fd:NADH oxidoreductase in Bradyrhizobium japonicum USDA 6

Genome GCF_000284375.1 (Alphaproteobacteria); 1 of 6 orthologous groups present.

- RnfC, Na+-translocating ferredoxin:NAD+ oxidoreductase  RNF, RnfC subunit (COG4656; EC 7.2.1.2): BJ6T_RS38615 (WP_011084559.1, 97 aa)
  2 reduced [2Fe-2S]-[ferredoxin] + Na(+)(in) + NAD(+) + H(+) = 2 oxidized [2Fe-2S]-[ferredoxin] + Na(+)(out) + NADH
Not found in this genome: RnfA (COG4657), RnfB (COG2878), RnfD (COG4658), RnfE (COG4660), RnfG (COG4659)
